Organism: Oxalobacter formigenes OXCC13. Proteins placed by automatic annotation (unreviewed entries).

Sub-pathway: D-glyceraldehyde 3-phosphate and glycerone phosphate from D-glucose
Step 2 of 4: glucose-6-phosphate isomerase (EC 5.3.1.9). Genes: pgi (OFBG_00140, C3X7D6)
  alpha-D-glucose 6-phosphate = beta-D-fructose 6-phosphate [RHEA:11816]
Step 3 of 4: diphosphate--fructose-6-phosphate 1-phosphotransferase (EC 2.7.1.90). Genes: pfp (OFBG_00003, C3XCW6)
  beta-D-fructose 6-phosphate + diphosphate = beta-D-fructose 1,6-bisphosphate + phosphate + H(+) [RHEA:13613]
Step 4 of 4: fructose-bisphosphate aldolase (EC 4.1.2.13). Genes: fba (OFBG_01199, C3XAE5)
  beta-D-fructose 1,6-bisphosphate = D-glyceraldehyde 3-phosphate + dihydroxyacetone phosphate [RHEA:14729]

Sub-pathway: D-glyceraldehyde 3-phosphate from glycerone phosphate
Step 1 of 1: triose-phosphate isomerase (EC 5.3.1.1). Genes: tpiA (OFBG_01377, C3XAX3)
  D-glyceraldehyde 3-phosphate = dihydroxyacetone phosphate [RHEA:18585]

Sub-pathway: pyruvate from D-glyceraldehyde 3-phosphate
Step 2 of 5: phosphoglycerate kinase (EC 2.7.2.3). Genes: pgk (OFBG_01200, C3XAE6)
  (2R)-3-phosphoglycerate + ATP = (2R)-3-phospho-glyceroyl phosphate + ADP [RHEA:14801]
Step 3 of 5: phosphoglycerate mutase (2,3-diphosphoglycerate-dependent) (EC 5.4.2.11); phosphoglycerate mutase (2,3-diphosphoglycerate-independent) (EC 5.4.2.12). Genes: gpmA (OFBG_01684, C3XBT0)
  (2R)-2-phosphoglycerate = (2R)-3-phosphoglycerate [RHEA:15901]
Step 4 of 5: phosphopyruvate hydratase (EC 4.2.1.11). Genes: eno (OFBG_00927, C3X9M3)
  (2R)-2-phosphoglycerate = phosphoenolpyruvate + H2O [RHEA:10164]
Step 5 of 5: pyruvate kinase (EC 2.7.1.40). Genes: pyk (OFBG_01733, C3XBX9)
  pyruvate + ATP = phosphoenolpyruvate + ADP + H(+) [RHEA:18157]

Pathway: glycolysis (carbohydrate degradation) in Oxalobacter formigenes OXCC13.
